# Protein biosynthesis > ribosome biogenesis > large ribosomal subunit (LSU) > LSU proteome > component *(uL23)

Organism: Solanum tuberosum
Source: MapMan bin assignment (Mercator4 v7, UniTato)

Genes assigned to this bin (3):
- Soltu.DM.10G020740
- Soltu.DM.12G012720
- Soltu.DM.09G007410

Identifier: 17.1.2.1.25
Parent bin: Protein biosynthesis > ribosome biogenesis > large ribosomal subunit (LSU) > LSU proteome
